Organism: Candidatus Planktophila sulfonica. Proteins placed by automatic annotation (unreviewed entries).

Member: triose-phosphate isomerase (EC 5.3.1.1). Genes: tpiA (A1sIA56_02970, A0A249KGF2)
  D-glyceraldehyde 3-phosphate = dihydroxyacetone phosphate [RHEA:18585]

Pathway: gluconeogenesis (carbohydrate biosynthesis) in Candidatus Planktophila sulfonica.
